Organism: Microvirga brassicacearum. Proteins placed by automatic annotation (unreviewed entries).

Sub-pathway: UDP-N-acetyl-alpha-D-glucosamine from N-acetyl-alpha-D-glucosamine 1-phosphate
Step 1 of 1: UDP-N-acetylglucosamine diphosphorylase (EC 2.7.7.23); glucosamine-1-phosphate N-acetyltransferase (EC 2.3.1.157). Genes: glmU (FEZ63_15545, A0A5N3P935)
  N-acetyl-alpha-D-glucosamine 1-phosphate + UTP + H(+) = UDP-N-acetyl-alpha-D-glucosamine + diphosphate [RHEA:13509]
  alpha-D-glucosamine 1-phosphate + acetyl-CoA = N-acetyl-alpha-D-glucosamine 1-phosphate + CoA + H(+) [RHEA:13725]

Pathway: UDP-N-acetyl-alpha-D-glucosamine biosynthesis (nucleotide-sugar biosynthesis) in Microvirga brassicacearum.
